A KEGG organism pathway
Organism: Fusarium venenatum (Eukaryotes > Fungi > Ascomycetes > Sordariomycetes)
Genes are placed on KEGG's reference pathway by orthology. The organism may not use every step.

## Genes
- FVRRES_03102: uncharacterized protein [K03010; EC 2.7.7.6]
- FVRRES_01145: uncharacterized protein [K03006; EC 2.7.7.6]
- FVRRES_01765: uncharacterized protein [K03011]
- FVRRES_11560: uncharacterized protein [K03008]
- FVRRES_01397: uncharacterized protein [K03012]
- FVRRES_01500: uncharacterized protein [K03015]
- FVRRES_11213: uncharacterized protein [K03017]
- FVRRES_01057: uncharacterized protein [K03021; EC 2.7.7.6]
- FVRRES_03252: uncharacterized protein [K03018; EC 2.7.7.6]
- FVRRES_11686: uncharacterized protein [K03020]
- FVRRES_00520: uncharacterized protein [K03027]
- FVRRES_00826: uncharacterized protein [K03023]
- FVRRES_11921: uncharacterized protein [K03026]
- FVRRES_00985: uncharacterized protein [K03025]
- FVRRES_07229: uncharacterized protein [K03024]
- FVRRES_08590: uncharacterized protein [K03022]
- FVRRES_10209: uncharacterized protein [K25304]
- FVRRES_05169: uncharacterized protein [K03019]
- FVRRES_08617: uncharacterized protein [K03002; EC 2.7.7.6]
- FVRRES_07371: uncharacterized protein [K02999; EC 2.7.7.6]
- FVRRES_12932: uncharacterized protein [K03000]
- FVRRES_07581: uncharacterized protein [K03004]
- FVRRES_08533: uncharacterized protein [K03005]
- FVRRES_12954: uncharacterized protein [K03013]
- FVRRES_11396: uncharacterized protein [K03014]
- FVRRES_07353: uncharacterized protein [K03016]
- FVRRES_07076: uncharacterized protein [K03009]
- FVRRES_01120: uncharacterized protein [K03007]

This pathway is RNA polymerase - Fusarium venenatum.
KEGG pathway fvn03020
Class: Genetic Information Processing > Transcription
